A KEGG organism pathway
Organism: Comamonas sediminis (Prokaryotes > Bacteria > Betaproteobacteria > Comamonas)
Derived from the reference map by orthology, which does not show that the pathway is active here.

Genes:
* ACQYWY_12710: phospholipase

Name of this pathway: Ether lipid metabolism - Comamonas sediminis
KEGG pathway csen00565
Class: Metabolism > Lipid metabolism
